Lipid metabolism > glycerolipid biosynthesis > phosphatidylcholine > phosphotidyl-base N-methyltransferase
Lotus japonicus, MapMan bin assignment (PLAZA 5.0)

Identifier: 5.2.5.2
Parent bin: Lipid metabolism > glycerolipid biosynthesis > phosphatidylcholine

Genes assigned to this bin (1):
- Lj3g0012869
